Isopentenyl diphosphate biosynthesis via mevalonate pathway in Rhizopogon vesiculosus

Class: Isoprenoid biosynthesis. Proteins placed by automatic annotation (unreviewed entries).

Sub-pathway: isopentenyl diphosphate from (R)-mevalonate
Step 1 of 3: mevalonate kinase (EC 2.7.1.36). Genes: AZE42_04673 (A0A1J8QSP4)
  (R)-mevalonate + ATP = (R)-5-phosphomevalonate + ADP + H(+) [RHEA:17065]
Step 2 of 3: phosphomevalonate kinase (EC 2.7.4.2). Genes: AZE42_05174 (A0A1J8Q9A2)
  (R)-5-phosphomevalonate + ATP = (R)-5-diphosphomevalonate + ADP [RHEA:16341]
Step 3 of 3: diphosphomevalonate decarboxylase (EC 4.1.1.33). Genes: AZE42_02025 (A0A1J8PL13)
  (R)-5-diphosphomevalonate + ATP = isopentenyl diphosphate + ADP + CO2 + phosphate [RHEA:23732]
